# Lipoic acid metabolism - Lodderomyces elongisporus
KEGG pathway lel00785
Organism: Lodderomyces elongisporus (Eukaryotes > Fungi > Ascomycetes > Pichiomycetes)
The steps and any description are KEGG's general ones. This genome's genes are matched to them by orthology.
Class: Metabolism > Metabolism of cofactors and vitamins

Pyruvate oxidation, pyruvate => acetyl-CoA (module M00307, complete in this genome):
1) Pyruvate + Thiamin diphosphate => 2-(alpha-Hydroxyethyl)thiamine diphosphate. Pyruvate + Thiamin diphosphate <=> 2-(alpha-Hydroxyethyl)thiamine diphosphate + CO2 (R00014, EC 1.2.4.1). Catalysed by pyruvate dehydrogenase E1 component subunit alpha: PDA1 (PVL30_004403); pyruvate dehydrogenase E1 component subunit beta: PDB1 (PVL30_004159).
2) 2-(alpha-Hydroxyethyl)thiamine diphosphate + Enzyme N6-(lipoyl)lysine <=> [Dihydrolipoyllysine-residue acetyltransferase] S-acetyldihydrolipoyllysine + Thiamin diphosphate (R03270, EC 1.2.4.1). Catalysed by pyruvate dehydrogenase E1 component subunit alpha: PDA1; pyruvate dehydrogenase E1 component subunit beta: PDB1.
3) [Dihydrolipoyllysine-residue acetyltransferase] S-acetyldihydrolipoyllysine => Acetyl-CoA + Enzyme N6-(dihydrolipoyl)lysine. Acetyl-CoA + Enzyme N6-(dihydrolipoyl)lysine <=> CoA + [Dihydrolipoyllysine-residue acetyltransferase] S-acetyldihydrolipoyllysine (R02569, EC 2.3.1.12). Catalysed by pyruvate dehydrogenase E2 component (dihydrolipoyllysine-residue acetyltransferase): LAT1 (PVL30_005157).
- Alternative to steps 1-3: Pyruvate => Acetyl-CoA. Pyruvate + CoA + NAD+ <=> Acetyl-CoA + CO2 + NADH + H+ (R00209, EC 1.2.1.104). Catalysed by pyruvate dehydrogenase E1 component subunit alpha: PDA1; pyruvate dehydrogenase E1 component subunit beta: PDB1; dihydrolipoyl dehydrogenase: LPD1 (PVL30_002650); pyruvate dehydrogenase E2 component (dihydrolipoyllysine-residue acetyltransferase): LAT1.
4) Enzyme N6-(dihydrolipoyl)lysine <=> Enzyme N6-(lipoyl)lysine. Enzyme N6-(dihydrolipoyl)lysine + NAD+ <=> Enzyme N6-(lipoyl)lysine + NADH + H+ (R07618, EC 1.8.1.4). Catalysed by dihydrolipoyl dehydrogenase: LPD1.

Glycine cleavage system (module M00621, complete in this genome):
1) Glycine + Lipoylprotein <=> [Protein]-S8-aminomethyldihydrolipoyllysine + CO2 (R03425, EC 1.4.4.2). Catalysed by glycine cleavage system P protein (glycine dehydrogenase): GCV2 (PVL30_000563).
2) [Protein]-S8-aminomethyldihydrolipoyllysine + Tetrahydrofolate <=> Dihydrolipoylprotein + 5,10-Methylenetetrahydrofolate + Ammonia (R04125, EC 2.1.2.10). Catalysed by glycine cleavage system T protein (aminomethyltransferase): GCV1 (PVL30_005534).
3) Dihydrolipoylprotein <=> Lipoylprotein. Dihydrolipoylprotein + NAD+ <=> Lipoylprotein + NADH + H+ (R03815, EC 1.8.1.4). Catalysed by dihydrolipoyl dehydrogenase: LPD1.
4) From the substrate of step 2: Glycine + Tetrahydrofolate => Ammonia + 5,10-Methylenetetrahydrofolate. Glycine + Tetrahydrofolate + NAD+ <=> 5,10-Methylenetetrahydrofolate + Ammonia + CO2 + NADH + H+ (R01221, EC 1.4.1.27). Catalysed by glycine cleavage system P protein (glycine dehydrogenase): GCV2; dihydrolipoyl dehydrogenase: LPD1; glycine cleavage system T protein (aminomethyltransferase): GCV1; glycine cleavage system H protein: GCV3 (PVL30_003038).

Lipoic acid biosynthesis, eukaryotes, octanoyl-ACP => dihydrolipoyl-H (module M00882, complete in this genome):
1) Octanoyl-[acp] => [Glycine cleavage system H]-N6-octanoyl-L-lysine. Octanoyl-[acp] + Glycine cleavage system H <=> [Glycine cleavage system H]-N6-octanoyl-L-lysine + Acyl-carrier protein (R12428, EC 2.3.1.181). Catalysed by lipoyl(octanoyl) transferase 2: PVL30_001501.
2) [Glycine cleavage system H]-N6-octanoyl-L-lysine => Dihydrolipoylprotein. [Glycine cleavage system H]-N6-octanoyl-L-lysine + [Fe-S] cluster scaffold protein carrying a [4Fe-4S]2+ cluster + 2 S-Adenosyl-L-methionine + 2 Reduced [2Fe-2S] ferredoxin + 8 H+ <=> Dihydrolipoylprotein + [Fe-S] cluster scaffold protein + 2 Hydrogen sulfide + 4 Fe2+ + 2 L-Methionine + 2 5'-Deoxyadenosine + 2 Oxidized [2Fe-2S] ferredoxin (R12424, EC 2.8.1.8). Catalysed by lipoyl synthase: PVL30_004106.

Lipoic acid biosynthesis, octanoyl-CoA => dihydrolipoyl-E2 (module M00884, complete in this genome):
1) Octanoyl-CoA => [Lipoyl-carrier protein E2]-N6-octanoyl-L-lysine. Octanoyl-CoA + Lipoyl-carrier protein E2 <=> [Lipoyl-carrier protein E2]-N6-octanoyl-L-lysine + CoA (R12431, EC 2.3.1.-). Catalysed by octanoyl-CoA:protein transferase: PVL30_002202.
2) [Lipoyl-carrier protein E2]-N6-octanoyl-L-lysine => Enzyme N6-(dihydrolipoyl)lysine. [Lipoyl-carrier protein E2]-N6-octanoyl-L-lysine + [Fe-S] cluster scaffold protein carrying a [4Fe-4S]2+ cluster + 2 S-Adenosyl-L-methionine + 2 Reduced [2Fe-2S] ferredoxin + 8 H+ <=> Enzyme N6-(dihydrolipoyl)lysine + [Fe-S] cluster scaffold protein + 2 Hydrogen sulfide + 4 Fe2+ + 2 L-Methionine + 2 5'-Deoxyadenosine + 2 Oxidized [2Fe-2S] ferredoxin (R12423, EC 2.8.1.8). Catalysed by lipoyl synthase: PVL30_004106.

Further reactions:
- 2-Oxoglutarate + Thiamin diphosphate => 3-Carboxy-1-hydroxypropyl-ThPP. 2-Oxoglutarate + Thiamin diphosphate <=> 3-Carboxy-1-hydroxypropyl-ThPP + CO2 (R00621, EC 1.2.4.2). Catalysed by 2-oxoglutarate dehydrogenase E1 component: KGD1 (PVL30_002041).
- 3-Carboxy-1-hydroxypropyl-ThPP + Enzyme N6-(lipoyl)lysine <=> [Dihydrolipoyllysine-residue succinyltransferase] S-succinyldihydrolipoyllysine + Thiamin diphosphate (R03316, EC 1.2.4.2). Catalysed by 2-oxoglutarate dehydrogenase E1 component: KGD1.
- [Dihydrolipoyllysine-residue succinyltransferase] S-glutaryldihydrolipoyllysine => Enzyme N6-(dihydrolipoyl)lysine + Glutaryl-CoA. Glutaryl-CoA + Enzyme N6-(dihydrolipoyl)lysine <=> CoA + [Dihydrolipoyllysine-residue succinyltransferase] S-glutaryldihydrolipoyllysine (R02571, EC 2.3.1.61). Catalysed by 2-oxoglutarate dehydrogenase E2 component (dihydrolipoamide succinyltransferase): KGD2 (PVL30_002794).
- [Dihydrolipoyllysine-residue succinyltransferase] S-succinyldihydrolipoyllysine => Succinyl-CoA + Enzyme N6-(dihydrolipoyl)lysine. Succinyl-CoA + Enzyme N6-(dihydrolipoyl)lysine <=> CoA + [Dihydrolipoyllysine-residue succinyltransferase] S-succinyldihydrolipoyllysine (R02570, EC 2.3.1.61). Catalysed by 2-oxoglutarate dehydrogenase E2 component (dihydrolipoamide succinyltransferase): KGD2.

Modules complete in this genome:
- Glycine cleavage system (M00621)
- Pyruvate oxidation, pyruvate => acetyl-CoA (M00307)
- Lipoic acid biosynthesis, eukaryotes, octanoyl-ACP => dihydrolipoyl-H (M00882)
- Lipoic acid biosynthesis, octanoyl-CoA => dihydrolipoyl-E2 (M00884)
